L-threonine degradation via oxydo-reductase pathway in Peribacillus deserti

Class: Amino-acid degradation. Proteins placed by automatic annotation (unreviewed entries).

Sub-pathway: glycine from L-threonine
Step 1 of 2: L-threonine 3-dehydrogenase (EC 1.1.1.103). Genes: tdh (CUU66_01860, A0A2N5MBA3)
  L-threonine + NAD(+) = (2S)-2-amino-3-oxobutanoate + NADH + H(+) [RHEA:13161]
